L-serine biosynthesis in Acidipila rosea

Class: Amino-acid biosynthesis. Proteins placed by automatic annotation (unreviewed entries).

Sub-pathway: L-serine from 3-phospho-D-glycerate
Step 1 of 3: phosphoglycerate dehydrogenase (EC 1.1.1.95); 2-oxoglutarate reductase (EC 1.1.1.399). Genes: C7378_2556 (A0A4R1L4M5)
  (2R)-3-phosphoglycerate + NAD(+) = 3-phosphooxypyruvate + NADH + H(+) [RHEA:12641]
  (R)-2-hydroxyglutarate + NAD(+) = 2-oxoglutarate + NADH + H(+) [RHEA:49612]
Step 3 of 3: phosphoserine phosphatase (EC 3.1.3.3). Genes: C7378_0298 (A0A4R1LAH4)
  O-phospho-L-serine + H2O = L-serine + phosphate [RHEA:21208]
  O-phospho-D-serine + H2O = D-serine + phosphate [RHEA:24873]
